Chloroalkane and chloroalkene degradation - Nocardia mangyaensis
KEGG pathway nsl00625
Organism: Nocardia mangyaensis (Prokaryotes > Bacteria > Actinomycetota > Nocardia)
The steps and any description are KEGG's general ones. This genome's genes are matched to them by orthology.
Class: Metabolism > Xenobiotics biodegradation and metabolism

[Reactions]
- Chloroacetaldehyde => Chloroacetic acid. Chloroacetaldehyde + NAD+ + H2O <=> Chloroacetic acid + NADH + H+ (R05286, EC 1.2.1.3). Catalysed by aldehyde dehydrogenase (NAD+): BOX37_18225, BOX37_21990, BOX37_31475.
- Chloroacetic acid => Glycolate. Chloroacetic acid + H2O <=> Glycolate + Hydrochloric acid (R05287, EC 3.8.1.2). Catalysed by 2-haloacid dehalogenase: BOX37_22205.
- trans-3-Chloro-2-propene-1-ol => trans-3-Chloroallyl aldehyde. trans-3-Chloro-2-propene-1-ol + NAD+ <=> trans-3-Chloroallyl aldehyde + NADH + H+ (R05233, EC 1.1.1.1). Catalysed by S-(hydroxymethyl)glutathione dehydrogenase / alcohol dehydrogenase: BOX37_07575; alcohol dehydrogenase, propanol-preferring: BOX37_13970, BOX37_16160, BOX37_24075.
- trans-3-Chloroallyl aldehyde => trans-3-Chloroacrylic acid. trans-3-Chloroallyl aldehyde + H2O <=> trans-3-Chloroacrylic acid + 2 H+ (R05237, EC 1.2.1.3). Catalysed by aldehyde dehydrogenase (NAD+): BOX37_18225, BOX37_21990, BOX37_31475.
- cis-3-Chloro-2-propene-1-ol => cis-3-Chloroallyl aldehyde. cis-3-Chloro-2-propene-1-ol + NAD+ <=> cis-3-Chloroallyl aldehyde + NADH + H+ (R05234, EC 1.1.1.1). Catalysed by S-(hydroxymethyl)glutathione dehydrogenase / alcohol dehydrogenase: BOX37_07575; alcohol dehydrogenase, propanol-preferring: BOX37_13970, BOX37_16160, BOX37_24075.
- cis-3-Chloroallyl aldehyde => cis-3-Chloroacrylic acid. cis-3-Chloroallyl aldehyde + H2O <=> cis-3-Chloroacrylic acid + 2 H+ (R05238, EC 1.2.1.3). Catalysed by aldehyde dehydrogenase (NAD+): BOX37_18225, BOX37_21990, BOX37_31475.
